Organism: Mus musculus (translated from human by orthology)

Regulation collected from pathway and interaction resources:
Foxp3 (Forkhead box protein P3) regulates transcription of [this gene product] [HTRIdb; PMID 20554955]

Target: Erich6
Identifier: D3Z6S9
Protein name: Glutamate-rich protein 6